# Protein modification > glycosylation > N-linked glycosylation > complex N-glycan maturation > alpha-1,4-fucosyltransferase

Organism: Ceratophyllum demersum
Source: MapMan bin assignment (PLAZA 5.0)

Genes assigned to this bin (2):
- CDE06G2084
- CDE08G0118

Identifier: 18.1.1.6.10
Parent bin: Protein modification > glycosylation > N-linked glycosylation > complex N-glycan maturation
